Organism: Brassica rapa
Source: MapMan bin assignment (PLAZA 5.0)

Genes assigned to this bin (18):
BraA05t22997Z BraA03t11283Z BraA10t42867Z BraA06t24491Z BraA05t22490Z BraA01t04128Z BraA10t45353Z BraA10t43633Z BraA09t36075Z BraA08t32163Z BraA10t44518Z BraA07t30651Z BraA06t26839Z BraA07t31435Z BraA08t35466Z BraA06t24388Z BraA09t42009Z BraA10t43746Z

MapMan bin: Cell cycle organisation > DNA replication > telomere replication > telomeric dsDNA-binding protein
Identifier: 13.2.5.3
Parent bin: Cell cycle organisation > DNA replication > telomere replication
